Urea cycle in Rhodanobacter glycinis

Class: Nitrogen metabolism. Proteins placed by automatic annotation (unreviewed entries).

Sub-pathway: L-ornithine and urea from L-arginine
Step 1 of 1: arginase (EC 3.5.3.1). Genes: SAMN05192579_10338 (A0A1I3ZPC9), rocF (EAH88_00640, A0A502CDN8)
  L-arginine + H2O = urea + L-ornithine [RHEA:20569]
